Pathway: Chloroalkane and chloroalkene degradation - Mariniflexile rhizosphaerae
KEGG pathway marf00625
Organism: Mariniflexile rhizosphaerae (Prokaryotes > Bacteria > Bacteroidota > Mariniflexile)
Derived from the reference map by orthology, which does not show that the pathway is active here.
Class: Metabolism > Xenobiotics biodegradation and metabolism

Reactions
Chloroacetaldehyde => Chloroacetic acid. Chloroacetaldehyde + NAD+ + H2O <=> Chloroacetic acid + NADH + H+ (R05286, EC 1.2.1.3). Catalysed by aldehyde dehydrogenase (NAD+): CJ739_3644.
trans-3-Chloroallyl aldehyde => trans-3-Chloroacrylic acid. trans-3-Chloroallyl aldehyde + H2O <=> trans-3-Chloroacrylic acid + 2 H+ (R05237, EC 1.2.1.3). Catalysed by aldehyde dehydrogenase (NAD+): CJ739_3644.
cis-3-Chloroallyl aldehyde => cis-3-Chloroacrylic acid. cis-3-Chloroallyl aldehyde + H2O <=> cis-3-Chloroacrylic acid + 2 H+ (R05238, EC 1.2.1.3). Catalysed by aldehyde dehydrogenase (NAD+): CJ739_3644.
